AMP biosynthesis via de novo pathway in Modestobacter roseus

Class: Purine metabolism. Proteins placed by automatic annotation (unreviewed entries).

Sub-pathway: AMP from IMP
Step 1 of 2: adenylosuccinate synthase (EC 6.3.4.4). Genes: purA (JD78_03134, A0A562IUR0)
  IMP + L-aspartate + GTP = N(6)-(1,2-dicarboxyethyl)-AMP + GDP + phosphate + 2 H(+) [RHEA:15753]
Step 2 of 2: adenylosuccinate lyase (EC 4.3.2.2). Genes: JD78_03128 (A0A562IVM3)
  (2S)-2-[5-amino-1-(5-phospho-beta-D-ribosyl)imidazole-4-carboxamido]succinate = 5-amino-1-(5-phospho-beta-D-ribosyl)imidazole-4-carboxamide + fumarate [RHEA:23920]
  N(6)-(1,2-dicarboxyethyl)-AMP = fumarate + AMP [RHEA:16853]
